Organism: Zymomonas mobilis subsp. mobilis ZM4 = ATCC 31821. Proteins placed by automatic annotation (unreviewed entries).

Sub-pathway: 2-hydroxy-3-oxobutyl phosphate from D-ribulose 5-phosphate
Step 1 of 1: 3,4-dihydroxy-2-butanone-4-phosphate synthase (EC 4.1.99.12). Genes: ribB (ZMO0474, Q5NQA7)
  D-ribulose 5-phosphate = (2S)-2-hydroxy-3-oxobutyl phosphate + formate + H(+) [RHEA:18457]

Sub-pathway: 5-amino-6-(D-ribitylamino)uracil from GTP
Step 1 of 4: GTP cyclohydrolase II (EC 3.5.4.25). Genes: ribA (ZMO1698, Q5NLT8)
  GTP + 4 H2O = 2,5-diamino-6-hydroxy-4-(5-phosphoribosylamino)-pyrimidine + formate + 2 phosphate + 3 H(+) [RHEA:23704]
Step 2 of 4: diaminohydroxyphosphoribosylaminopyrimidine deaminase (EC 3.5.4.26); 5-amino-6-(5-phosphoribosylamino)uracil reductase (EC 1.1.1.193). Genes: ZMO0476 (Q5NQA5)
  2,5-diamino-6-hydroxy-4-(5-phosphoribosylamino)-pyrimidine + H2O + H(+) = 5-amino-6-(5-phospho-D-ribosylamino)uracil + NH4(+) [RHEA:21868]
  5-amino-6-(5-phospho-D-ribitylamino)uracil + NADP(+) = 5-amino-6-(5-phospho-D-ribosylamino)uracil + NADPH + H(+) [RHEA:17845]

Pathway: riboflavin biosynthesis (cofactor biosynthesis) in Zymomonas mobilis subsp. mobilis ZM4 = ATCC 31821.
